A KEGG organism pathway
Organism: Vescimonas fastidiosa (Prokaryotes > Bacteria > Clostridia > Vescimonas)
Genes are placed on KEGG's reference pathway by orthology. The organism may not use every step.

Reactions
  Cys-Gly => Glycine + L-Cysteine. Cys-Gly + H2O <=> L-Cysteine + Glycine (R00899, EC 3.4.13.-). Catalysed by dipeptidase D: pepD (MM35RIKEN_04410).
  R-S-Cysteinylglycine => S-Substituted L-cysteine + Glycine. R-S-Cysteinylglycine + H2O <=> S-Substituted L-cysteine + Glycine (R04951, EC 3.4.13.-). Catalysed by dipeptidase D: pepD.
  NADP+ => NADPH. Isocitrate + NADP+ <=> 2-Oxoglutarate + CO2 + NADPH + H+ (R00267, EC 1.1.1.42). Catalysed by isocitrate dehydrogenase: MM35RIKEN_11970.

Other genes on the map
  [EC:3.4.13.-]

Name of this pathway: Glutathione metabolism - Vescimonas fastidiosa
KEGG pathway vfa00480
Class: Metabolism > Metabolism of other amino acids
